A KEGG organism pathway
Organism: Methanoculleus bourgensis MAB1 (Prokaryotes > Archaea > Methanobacteriota > Methanoculleus)
The steps and any description are KEGG's general ones. This genome's genes are matched to them by orthology.

## Genes
  MMAB1_2283: N-glycosylase/DNA lyase [K03660; EC 3.2.2.-, 4.2.99.18]
  nth (MMAB1_3089): Endonuclease III [K10773; EC 3.2.2.-, 4.2.99.18]
  MMAB1_1469: DNA polymerase sliding clamp (fragment) [K04802]
  fen (MMAB1_2014): Flap endonuclease 1 [K04799; EC 3.1.-.-]
  lig (MMAB1_0658): DNA ligase [K10747; EC 6.5.1.1, 6.5.1.6, 6.5.1.7]
  MMAB1_3340: DNA polymerase bacteriophage-type [K21929; EC 3.2.2.27]
  nfo (MMAB1_2206): putative endonuclease 4 [K01151; EC 3.1.21.2]
  MMAB1_0435: conserved protein of unknown function [K07462; EC 3.1.-.-]
  MMAB1_0982: protein of unknown function [K07462; EC 3.1.-.-]

The pathway described above: Base excision repair - Methanoculleus bourgensis MAB1
KEGG pathway mema03410
Class: Genetic Information Processing > Replication and repair

Base excision repair (BER) is the predominant DNA damage repair pathway for the processing of small base lesions, derived from oxidation and alkylation damages. BER is normally defined as DNA repair initiated by lesion-specific DNA glycosylases and completed by either of the two sub-pathways: short-patch BER where only one nucleotide is replaced and long-patch BER where 2-13 nucleotides are replaced. Each sub-pathway of BER relies on the formation of protein complexes that assemble at the site of the DNA lesion and facilitate repair in a coordinated fashion. This process of complex formation appears to provide an increase in specificity and efficiency to the BER pathway, thereby facilitating the maintenance of genome integrity by preventing the accumulation of highly toxic repair intermediates.
